Organism: Acinetobacter piscicola. Proteins placed by automatic annotation (unreviewed entries).

Sub-pathway: FMN from riboflavin (ATP route)
Step 1 of 1: riboflavin kinase (EC 2.7.1.26); FAD synthase (EC 2.7.7.2). Genes: ribF (G0028_18730, A0A7S6VZG8)
  riboflavin + ATP = FMN + ADP + H(+) [RHEA:14357]
  FMN + ATP + H(+) = FAD + diphosphate [RHEA:17237]

Pathway: FMN biosynthesis (cofactor biosynthesis) in Acinetobacter piscicola.
